Oxidative Phosphorylation in Devosia soli GH2 10
Subsystem of EMBL GEMs Devosia soli GH2 10, a genome-scale metabolic model of Devosia soli GH2 10. It holds 18 reactions and 24 genes.
The model file names no subsystems; reactions are grouped by the subsystem or pathway that their identifiers have in BiGG, VMH, KEGG or MetaCyc, so a group may be only a fragment of its pathway.

- 2 H+ [cytosol] + 0.5 O2 [cytosol] + Ubiquinol-8 [cytosol] → H2O [cytosol] + Ubiquinone-8 [cytosol] + 2 H+ [extracellular space]. Cytochrome oxidase bd (ubiquinol-8: 2 protons), encoded by WP_046144253.1 and WP_083982953.1.
- 2 H+ [cytosol] + 0.5 O2 [cytosol] + Ubiquinol-8 [cytosol] → H2O [cytosol] + Ubiquinone-8 [cytosol] + 2 H+ [periplasm]. Cytochrome oxidase bd (ubiquinol-8: 2 protons) (periplasm), encoded by WP_046144253.1 and WP_083982953.1.
- 2.5 H+ [cytosol] + 0.5 O2 [cytosol] + Ubiquinol-8 [cytosol] → H2O [cytosol] + Ubiquinone-8 [cytosol] + 2.5 H+ [extracellular space]. Cytochrome oxidase bo3 (ubiquinol-8: 2.5 protons), encoded by WP_046144610.1 and WP_046144611.1 and WP_046144612.1 and WP_046144881.1.
- 4 H+ [cytosol] + 0.5 O2 [cytosol] + Ubiquinol-8 [cytosol] → H2O [cytosol] + Ubiquinone-8 [cytosol] + 4 H+ [periplasm]. Cytochrome oxidase bo3 (ubiquinol-8: 4 protons) (periplasm), encoded by WP_046144610.1 and WP_046144611.1 and WP_046144612.1 and WP_046144881.1.
- Glycerol 3-phosphate + Ubiquinone-8 → Dihydroxyacetone phosphate + Ubiquinol-8 in the cytosol. Glycerol-3-phosphate dehydrogenase (ubiquinone-8), encoded by WP_046144431.1.
- Ubiquinone-8 [cytosol] + D-Glucose [extracellular space] + H2O [extracellular space] → Ubiquinol-8 [cytosol] + D-Gluconate [extracellular space] + H+ [extracellular space]. Glucose dehydrogenase (ubiquinone-8 as acceptor), encoded by WP_046142108.1.
- Ubiquinone-8 [cytosol] + D-Glucose [periplasm] + H2O [periplasm] → Ubiquinol-8 [cytosol] + D-Gluconate [periplasm] + H+ [periplasm]. Glucose dehydrogenase (ubiquinone-8 as acceptor) (periplasm), encoded by WP_046142108.1 or WP_046144823.1.
- L-Lactate + Ubiquinone-8 → Pyruvate + Ubiquinol-8 in the cytosol. L-Lactate dehydrogenase (ubiquinone) (EC 1.1.2.3), encoded by WP_046144157.1.
- H+ + NADH + Ubiquinone-8 → NAD+ + Ubiquinol-8 in the cytosol. NADH dehydrogenase (ubiquinone-8 ), encoded by WP_046141752.1 or WP_046143491.1.
- H+ + NADPH + Ubiquinone-8 → NADP+ + Ubiquinol-8 in the cytosol. NADPH Quinone Reductase (Ubiquinone-8), encoded by WP_046141802.1.
- NAD+ + NADPH → NADH + NADP+ in the cytosol. NAD transhydrogenase (EC 1.6.1.3), encoded by WP_046144481.1 or (WP_046144945.1 and WP_083983092.1).
- 5 H+ + 3 NADH + Nitrite → 2 H2O + 3 NAD+ + Ammonium in the cytosol. Nitrite Reductase (NADH) (EC 1.7.1.4), encoded by WP_046144710.1 and WP_083983104.1.
- H+ + NADPH + Ubiquinone → NADP+ + Ubiquinol in the cytosol. QRr, encoded by WP_046144867.1.
- NADH [cytosol] + NADP+ [cytosol] + 2 H+ [extracellular space] → 2 H+ [cytosol] + NAD+ [cytosol] + NADPH [cytosol]. NAD(P) transhydrogenase (EC 1.6.1.1), encoded by WP_046144945.1 and WP_083983092.1.
- NADH [cytosol] + NADP+ [cytosol] + 2 H+ [periplasm] → 2 H+ [cytosol] + NAD+ [cytosol] + NADPH [cytosol]. NAD(P) transhydrogenase (periplasm) (EC 1.6.1.1), encoded by WP_046144945.1 and WP_083983092.1.
- H+ + NADPH + Oxidized thioredoxin → NADP+ + Reduced thioredoxin in the cytosol. Thioredoxin reductase (NADPH) (EC 1.8.1.9), encoded by WP_046141983.1 or WP_046142167.1 or WP_046142452.1 or WP_046143785.1 or (WP_046142167.1 and WP_046142452.1) or (WP_046142167.1 and WP_046142814.1).
- 2 H+ [cytosol] + Menaquinol 8 [cytosol] + 0.5 O2 [cytosol] → H2O [cytosol] + Menaquinone 8 [cytosol] + 2 H+ [periplasm]. Cytochrome oxidase bd (menaquinol-8: 2 protons) (periplasm), encoded by WP_046144253.1 and WP_083982953.1.
- L-Lactate + Menaquinone 8 → Menaquinol 8 + Pyruvate in the cytosol. L-Lactate dehydrogenase (menaquinone) (EC 1.1.2.3), encoded by WP_046144157.1.

Genes: WP_046144253.1, WP_083982953.1, WP_046144610.1, WP_046144611.1, WP_046144612.1, WP_046144881.1, WP_046144431.1, WP_046142108.1, WP_046144823.1, WP_046144157.1, WP_046141752.1, WP_046143491.1, WP_046141802.1, WP_046144481.1, WP_046144945.1, WP_083983092.1, WP_046144710.1, WP_083983104.1, WP_046144867.1, WP_046141983.1, WP_046142167.1, WP_046142452.1, WP_046143785.1, WP_046142814.1